A KEGG organism pathway
Organism: Thauera sinica (Prokaryotes > Bacteria > Betaproteobacteria > Thauera)
Derived from the reference map by orthology, which does not show that the pathway is active here.

## Reaction sequence 1
Step 1: 5-Phospho-alpha-D-ribose 1-diphosphate + L-Glutamine => 5-Phosphoribosylamine. 5-Phosphoribosylamine + Diphosphate + L-Glutamate <=> L-Glutamine + 5-Phospho-alpha-D-ribose 1-diphosphate + H2O (R01072, EC 2.4.2.14). Catalysed by amidophosphoribosyltransferase: CCZ27_04455.
Step 2: 5-Phosphoribosylamine => 5'-Phosphoribosylglycinamide. ATP + 5-Phosphoribosylamine + Glycine <=> ADP + Orthophosphate + 5'-Phosphoribosylglycinamide (R04144, EC 6.3.4.13). Catalysed by phosphoribosylamine---glycine ligase: CCZ27_02790.
Step 3: 5'-Phosphoribosylglycinamide => 5'-Phosphoribosyl-N-formylglycinamide. 10-Formyltetrahydrofolate + 5'-Phosphoribosylglycinamide <=> Tetrahydrofolate + 5'-Phosphoribosyl-N-formylglycinamide (R04325, EC 2.1.2.2). Catalysed by phosphoribosylglycinamide formyltransferase 1: CCZ27_04005. Alternatively: Formate + ATP + 5'-Phosphoribosylglycinamide <=> ADP + Orthophosphate + 5'-Phosphoribosyl-N-formylglycinamide (R06974, EC 6.3.1.21). Catalysed by phosphoribosylglycinamide formyltransferase 2: CCZ27_07810.
Step 4: 5'-Phosphoribosyl-N-formylglycinamide => 2-(Formamido)-N1-(5'-phosphoribosyl)acetamidine. ATP + 5'-Phosphoribosyl-N-formylglycinamide + L-Glutamine + H2O <=> ADP + Orthophosphate + 2-(Formamido)-N1-(5'-phosphoribosyl)acetamidine + L-Glutamate (R04463, EC 6.3.5.3). Catalysed by phosphoribosylformylglycinamidine synthase: CCZ27_04620.
Step 5: 2-(Formamido)-N1-(5'-phosphoribosyl)acetamidine => Aminoimidazole ribotide. ATP + 2-(Formamido)-N1-(5'-phosphoribosyl)acetamidine <=> ADP + Orthophosphate + Aminoimidazole ribotide (R04208, EC 6.3.3.1). Catalysed by phosphoribosylformylglycinamidine cyclo-ligase: CCZ27_03910.
Step 6: Aminoimidazole ribotide => 5-Carboxyamino-1-(5-phospho-D-ribosyl)imidazole. ATP + Aminoimidazole ribotide + HCO3- <=> ADP + Orthophosphate + 5-Carboxyamino-1-(5-phospho-D-ribosyl)imidazole (R07404, EC 6.3.4.18). Catalysed by 5-(carboxyamino)imidazole ribonucleotide synthase: CCZ27_11975.
Step 7: 5-Carboxyamino-1-(5-phospho-D-ribosyl)imidazole <=> 1-(5-Phospho-D-ribosyl)-5-amino-4-imidazolecarboxylate (R07405, EC 5.4.99.18). Catalysed by 5-(carboxyamino)imidazole ribonucleotide mutase: purE (CCZ27_11980).
Step 8: 1-(5-Phospho-D-ribosyl)-5-amino-4-imidazolecarboxylate <=> 1-(5'-Phosphoribosyl)-5-amino-4-(N-succinocarboxamide)-imidazole. ATP + 1-(5-Phospho-D-ribosyl)-5-amino-4-imidazolecarboxylate + L-Aspartate <=> ADP + Orthophosphate + 1-(5'-Phosphoribosyl)-5-amino-4-(N-succinocarboxamide)-imidazole (R04591, EC 6.3.2.6). Catalysed by phosphoribosylaminoimidazole-succinocarboxamide synthase: CCZ27_13925.
Step 9: 1-(5'-Phosphoribosyl)-5-amino-4-(N-succinocarboxamide)-imidazole <=> 1-(5'-Phosphoribosyl)-5-amino-4-imidazolecarboxamide. 1-(5'-Phosphoribosyl)-5-amino-4-(N-succinocarboxamide)-imidazole <=> Fumarate + 1-(5'-Phosphoribosyl)-5-amino-4-imidazolecarboxamide (R04559, EC 4.3.2.2). Catalysed by adenylosuccinate lyase: CCZ27_02075.
Step 10: 1-(5'-Phosphoribosyl)-5-amino-4-imidazolecarboxamide => 1-(5'-Phosphoribosyl)-5-formamido-4-imidazolecarboxamide. 10-Formyltetrahydrofolate + 1-(5'-Phosphoribosyl)-5-amino-4-imidazolecarboxamide <=> Tetrahydrofolate + 1-(5'-Phosphoribosyl)-5-formamido-4-imidazolecarboxamide (R04560, EC 2.1.2.3). Catalysed by phosphoribosylaminoimidazolecarboxamide formyltransferase / IMP cyclohydrolase: purH (CCZ27_02795).
Step 11: 1-(5'-Phosphoribosyl)-5-formamido-4-imidazolecarboxamide <=> IMP. IMP + H2O <=> 1-(5'-Phosphoribosyl)-5-formamido-4-imidazolecarboxamide (R01127, EC 3.5.4.10). Catalysed by phosphoribosylaminoimidazolecarboxamide formyltransferase / IMP cyclohydrolase: purH.

## Reaction sequence 2
Step 1: IMP => Xanthosine 5'-phosphate. IMP + NAD+ + H2O <=> Xanthosine 5'-phosphate + NADH + H+ (R01130, EC 1.1.1.205). Catalysed by IMP dehydrogenase: CCZ27_10960.
Step 2: Xanthosine 5'-phosphate => GMP. ATP + Xanthosine 5'-phosphate + Ammonia <=> AMP + Diphosphate + GMP (R01230, EC 6.3.5.2). Catalysed by GMP synthase (glutamine-hydrolysing): CCZ27_10955. Alternatively: ATP + Xanthosine 5'-phosphate + L-Glutamine + H2O <=> AMP + Diphosphate + GMP + L-Glutamate (R01231, EC 6.3.5.2). Catalysed by GMP synthase (glutamine-hydrolysing): CCZ27_10955.
Step 3: GMP <=> GDP. ATP + GMP <=> ADP + GDP (R00332, EC 2.7.4.8). Catalysed by guanylate kinase: CCZ27_19115.
Step 4: GDP <=> GTP. ATP + GDP <=> ADP + GTP (R00330, EC 2.7.4.6). Catalysed by nucleoside-diphosphate kinase: CCZ27_02205.

## Reaction sequence 3
Step 1: IMP => N6-(1,2-Dicarboxyethyl)-AMP. GTP + IMP + L-Aspartate <=> GDP + Orthophosphate + N6-(1,2-Dicarboxyethyl)-AMP (R01135, EC 6.3.4.4). Catalysed by adenylosuccinate synthase: CCZ27_02280.
Step 2: N6-(1,2-Dicarboxyethyl)-AMP => AMP. N6-(1,2-Dicarboxyethyl)-AMP <=> Fumarate + AMP (R01083, EC 4.3.2.2). Catalysed by adenylosuccinate lyase: CCZ27_02075.
Step 3: AMP <=> ADP. ATP + AMP <=> 2 ADP (R00127, EC 2.7.4.3). Catalysed by adenylate kinase: CCZ27_12085.
Step 4: ADP <=> ATP. ATP + NDP <=> ADP + Nucleoside triphosphate (R00331, EC 2.7.4.6). Catalysed by nucleoside-diphosphate kinase: CCZ27_02205.

## Reaction sequence 4
Step 1: ADP => dADP. dADP + Thioredoxin disulfide + H2O <=> Thioredoxin + ADP (R02017, EC 1.17.4.1). Catalysed by ribonucleoside-diphosphate reductase alpha chain: CCZ27_12630, CCZ27_15845; ribonucleoside-diphosphate reductase beta chain: CCZ27_15850.
Step 2: dADP <=> dATP. ATP + dADP <=> ADP + dATP (R01137, EC 2.7.4.6). Catalysed by nucleoside-diphosphate kinase: CCZ27_02205.
Step 3: New starting compound: GDP => dGDP. dGDP + Thioredoxin disulfide + H2O <=> GDP + Thioredoxin (R02019, EC 1.17.4.1). Catalysed by ribonucleoside-diphosphate reductase alpha chain: CCZ27_12630, CCZ27_15845; ribonucleoside-diphosphate reductase beta chain: CCZ27_15850.
Step 4: dGDP <=> dGTP. ATP + dGDP <=> ADP + dGTP (R01857, EC 2.7.4.6). Catalysed by nucleoside-diphosphate kinase: CCZ27_02205.
Step 5: New starting compound: CDP => dCDP. dCDP + Thioredoxin disulfide + H2O <=> Thioredoxin + CDP (R02024, EC 1.17.4.1). Catalysed by ribonucleoside-diphosphate reductase alpha chain: CCZ27_12630, CCZ27_15845; ribonucleoside-diphosphate reductase beta chain: CCZ27_15850.
Step 6: dCDP => dCTP. ATP + dCDP <=> ADP + dCTP (R02326, EC 2.7.4.6). Catalysed by nucleoside-diphosphate kinase: CCZ27_02205.
Step 7: New starting compound: UDP => dUDP. dUDP + Thioredoxin disulfide + H2O <=> Thioredoxin + UDP (R02018, EC 1.17.4.1). Catalysed by ribonucleoside-diphosphate reductase alpha chain: CCZ27_12630, CCZ27_15845; ribonucleoside-diphosphate reductase beta chain: CCZ27_15850.
Step 8: dUDP => dUTP. ATP + dUDP <=> ADP + dUTP (R02331, EC 2.7.4.6). Catalysed by nucleoside-diphosphate kinase: CCZ27_02205.

## Reaction sequence 5 (genes listed for only part of it)
Step 1: Xanthine => Urate. Reaction R02103 or R02107. No gene is listed for this step.
Step 2: Urate => 5-Hydroxyisourate. Reaction R02106 or R09514. No gene is listed for this step.
Step 3: 5-Hydroxyisourate => 5-Hydroxy-2-oxo-4-ureido-2,5-dihydro-1H-imidazole-5-carboxylate. 5-Hydroxyisourate + H2O <=> 5-Hydroxy-2-oxo-4-ureido-2,5-dihydro-1H-imidazole-5-carboxylate (R06601, EC 3.5.2.17). Catalysed by 5-hydroxyisourate hydrolase: uraH (CCZ27_09720).
Step 4: 5-Hydroxy-2-oxo-4-ureido-2,5-dihydro-1H-imidazole-5-carboxylate => (S)-Allantoin. 5-Hydroxy-2-oxo-4-ureido-2,5-dihydro-1H-imidazole-5-carboxylate <=> (S)-Allantoin + CO2 (R06604, EC 4.1.1.97). Catalysed by 2-oxo-4-hydroxy-4-carboxy-5-ureidoimidazoline decarboxylase: uraD (CCZ27_09730).
Step 5: (S)-Allantoin <=> Allantoate. (S)-Allantoin + H2O <=> Allantoate (R02425, EC 3.5.2.5). Catalysed by allantoinase: CCZ27_09735.
Step 6: Allantoate <=> Urea. Allantoate + H2O <=> (S)-Ureidoglycolate + Urea (R02422, EC 3.5.3.4). Catalysed by allantoicase: alc (CCZ27_09740), alc (CCZ27_09800).

## Reaction sequence 6 (genes listed for only part of it)
Step 1: AMP => IMP. Reaction R00181. No gene is listed for this step.
Step 2: IMP => Inosine. IMP + H2O <=> Inosine + Orthophosphate (R01126, EC 3.1.3.5). Catalysed by 5'/3'-nucleotidase: CCZ27_04895; 5'-nucleotidase / UDP-sugar diphosphatase: CCZ27_11650.
Step 3: From the substrate of step 1: AMP => Adenosine. AMP + H2O <=> Adenosine + Orthophosphate (R00183, EC 3.1.3.5). Catalysed by 5'/3'-nucleotidase: CCZ27_04895; 5'-nucleotidase / UDP-sugar diphosphatase: CCZ27_11650.
Step 4: Adenosine => Inosine. Adenosine + H2O <=> Inosine + Ammonia (R01560, EC 3.5.4.4). Catalysed by purine-nucleoside/S-methyl-5'-thioadenosine phosphorylase / adenosine deaminase: CCZ27_04105.
Step 5: Inosine <=> Hypoxanthine. Inosine + Orthophosphate <=> Hypoxanthine + alpha-D-Ribose 1-phosphate (R01863, EC 2.4.2.1). Catalysed by purine-nucleoside/S-methyl-5'-thioadenosine phosphorylase / adenosine deaminase: CCZ27_04105; purine/pyrimidine-nucleoside phosphorylase: CCZ27_11140.
Step 6: Hypoxanthine => Xanthine. Reaction R01768 or R01769. No gene is listed for this step.
Step 7: Xanthine => Urate. Reaction R02103 or R02107. No gene is listed for this step.

## Reaction sequence 7 (genes listed for only part of it)
Step 1: GMP => Guanosine. GMP + H2O <=> Guanosine + Orthophosphate (R01227, EC 3.1.3.5). Catalysed by 5'/3'-nucleotidase: CCZ27_04895; 5'-nucleotidase / UDP-sugar diphosphatase: CCZ27_11650.
Step 2: Guanosine <=> Guanine. Guanosine + Orthophosphate <=> Guanine + alpha-D-Ribose 1-phosphate (R02147, EC 2.4.2.1). Catalysed by purine-nucleoside/S-methyl-5'-thioadenosine phosphorylase / adenosine deaminase: CCZ27_04105; purine/pyrimidine-nucleoside phosphorylase: CCZ27_11140.
Step 3: Guanine => Xanthine. Guanine + H2O <=> Xanthine + Ammonia (R01676, EC 3.5.4.3). Catalysed by guanine deaminase: guaD (CCZ27_06895).
Step 4: Xanthine => Urate. Reaction R02103 or R02107. No gene is listed for this step.

## Further reactions
* D-Ribose 5-phosphate => 5-Phospho-alpha-D-ribose 1-diphosphate. ATP + D-Ribose 5-phosphate <=> AMP + 5-Phospho-alpha-D-ribose 1-diphosphate (R01049, EC 2.7.6.1). Catalysed by ribose-phosphate pyrophosphokinase: CCZ27_00265, CCZ27_15260, CCZ27_17285.
* AMP => Adenine. AMP + H2O <=> Adenine + D-Ribose 5-phosphate (R00182, EC 3.2.2.4). Catalysed by AMP nucleosidase: CCZ27_20965.
* Adenine => Hypoxanthine. Adenine + H2O <=> Hypoxanthine + Ammonia (R01244, EC 3.5.4.2). Catalysed by adenine deaminase: CCZ27_21550.
* Hypoxanthine => IMP. IMP + Diphosphate <=> Hypoxanthine + 5-Phospho-alpha-D-ribose 1-diphosphate (R01132, EC 2.4.2.8). Catalysed by hypoxanthine phosphoribosyltransferase: CCZ27_17025.
* dAMP <=> dADP. ATP + dAMP <=> ADP + dADP (R01547, EC 2.7.4.3). Catalysed by adenylate kinase: CCZ27_12085.
* dAMP <=> Deoxyadenosine. dAMP + H2O <=> Deoxyadenosine + Orthophosphate (R02088, EC 3.1.3.5). Catalysed by 5'/3'-nucleotidase: CCZ27_04895; 5'-nucleotidase / UDP-sugar diphosphatase: CCZ27_11650.
* Adenosine <=> AMP. ATP + Adenosine <=> ADP + AMP (R00185, EC 2.7.1.20). Catalysed by adenosine kinase: CCZ27_01855.
* Adenosine <=> Adenine. Adenosine + Orthophosphate <=> Adenine + alpha-D-Ribose 1-phosphate (R01561, EC 2.4.2.1). Catalysed by purine-nucleoside/S-methyl-5'-thioadenosine phosphorylase / adenosine deaminase: CCZ27_04105; purine/pyrimidine-nucleoside phosphorylase: CCZ27_11140.
* Xanthine => Xanthosine 5'-phosphate. Xanthosine 5'-phosphate + Diphosphate <=> Xanthine + 5-Phospho-alpha-D-ribose 1-diphosphate (R02142, EC 2.4.2.8). Catalysed by hypoxanthine phosphoribosyltransferase: CCZ27_17025.
* Xanthosine 5'-phosphate => Xanthosine. Xanthosine 5'-phosphate + H2O <=> Xanthosine + Orthophosphate (R02719, EC 3.1.3.5). Catalysed by 5'/3'-nucleotidase: CCZ27_04895; 5'-nucleotidase / UDP-sugar diphosphatase: CCZ27_11650.
* Xanthosine <=> Xanthine. Xanthosine + Orthophosphate <=> Xanthine + alpha-D-Ribose 1-phosphate (R02297, EC 2.4.2.1). Catalysed by purine/pyrimidine-nucleoside phosphorylase: CCZ27_11140.
* (S)-Allantoin <=> (R)(-)-Allantoin (R03925, EC 5.1.99.3). Catalysed by allantoin racemase: CCZ27_00485.
* (S)-Ureidoglycolate <=> Urea + Glyoxylate. (S)-Ureidoglycolate <=> Glyoxylate + Urea (R00776, EC 4.3.2.3). Catalysed by ureidoglycolate lyase: CCZ27_09745, CCZ27_09805.
* Urea => HCO3- + Ammonia. Urea + 2 H2O <=> HCO3- + 2 Ammonia (R13420, EC 3.5.1.5). Catalysed by urease subunit alpha: ureC (CCZ27_17135); urease subunit beta: CCZ27_17140; urease subunit gamma: ureA (CCZ27_17145).
* Oxamate => Oxalate + Ammonia. Oxamate + H2O <=> Oxalate + Ammonia (R11617, EC 3.5.1.126). Catalysed by oxamate amidohydrolase: CCZ27_07600.
* ADP => P1,P4-Bis(5'-adenosyl)tetraphosphate. ADP + ATP <=> Orthophosphate + P1,P4-Bis(5'-adenosyl)tetraphosphate (R00126, EC 2.7.7.53). Catalysed by sulfate adenylyltransferase (ADP) / ATP adenylyltransferase: CCZ27_00250, CCZ27_06320.
* P1,P4-Bis(5'-adenosyl)tetraphosphate => ADP. P1,P4-Bis(5'-adenosyl)tetraphosphate + H2O <=> 2 ADP (R00125, EC 3.6.1.41). Catalysed by bis(5'-nucleosyl)-tetraphosphatase (symmetrical): CCZ27_01830.
* ATP => 3',5'-Cyclic AMP. ATP <=> 3',5'-Cyclic AMP + Diphosphate (R00089, EC 4.6.1.1). Catalysed by adenylate cyclase: CCZ27_15255.
* ATP => dATP. ATP + Formate <=> dATP + CO2 + H2O (R11634, EC 1.1.98.6). Catalysed by ribonucleoside-triphosphate reductase (formate): CCZ27_07455.
* Guanine => GMP. GMP + Diphosphate <=> Guanine + 5-Phospho-alpha-D-ribose 1-diphosphate (R01229, EC 2.4.2.8). Catalysed by hypoxanthine phosphoribosyltransferase: CCZ27_17025.
* dGTP => dGMP. dGTP + H2O <=> dGMP + Diphosphate (R01855, EC 3.6.1.-). Catalysed by XTP/dITP diphosphohydrolase: rdgB (CCZ27_19745).
* dGMP <=> Deoxyguanosine. dGMP + H2O <=> Deoxyguanosine + Orthophosphate (R01968, EC 3.1.3.5). Catalysed by 5'/3'-nucleotidase: CCZ27_04895; 5'-nucleotidase / UDP-sugar diphosphatase: CCZ27_11650.
* dGMP <=> dGDP. ATP + dGMP <=> ADP + dGDP (R02090, EC 2.7.4.8). Catalysed by guanylate kinase: CCZ27_19115.
* N6-Succino-2-amino-2'-deoxyadenylate => dZMP. N6-Succino-2-amino-2'-deoxyadenylate <=> dZMP + Fumarate (R12851, EC 4.3.2.2). Catalysed by adenylosuccinate lyase: CCZ27_02075.
* dZMP => dZDP. dZMP + ATP <=> dZDP + ADP (R12852, EC 2.7.4.8). Catalysed by guanylate kinase: CCZ27_19115.
* dZDP => dZTP. dZDP + ATP <=> dZTP + ADP (R12853, EC 2.7.4.6). Catalysed by nucleoside-diphosphate kinase: CCZ27_02205.
* dGTP => Deoxyguanosine. dGTP + H2O <=> Deoxyguanosine + Triphosphate (R01856, EC 3.1.5.1). Catalysed by dGTPase: CCZ27_16090.
* GTP => Guanosine 3'-diphosphate 5'-triphosphate. ATP + GTP <=> AMP + Guanosine 3'-diphosphate 5'-triphosphate (R00429, EC 2.7.6.5). Catalysed by GTP pyrophosphokinase: CCZ27_09975; GTP diphosphokinase / guanosine-3',5'-bis(diphosphate) 3'-diphosphatase: CCZ27_19105.
* Guanosine 3'-diphosphate 5'-triphosphate <=> Guanosine 3',5'-bis(diphosphate). Guanosine 3'-diphosphate 5'-triphosphate + H2O <=> Guanosine 3',5'-bis(diphosphate) + Orthophosphate (R03409, EC 3.6.1.11, 3.6.1.40). Catalysed by exopolyphosphatase / guanosine-5'-triphosphate,3'-diphosphate pyrophosphatase: ppx (CCZ27_09965).
* Guanosine 3',5'-bis(diphosphate) <=> GDP. Guanosine 3',5'-bis(diphosphate) + H2O <=> GDP + Diphosphate (R00336, EC 3.1.7.2). Catalysed by GTP diphosphokinase / guanosine-3',5'-bis(diphosphate) 3'-diphosphatase: CCZ27_19105.
* GTP => 3',5'-Cyclic GMP. GTP <=> 3',5'-Cyclic GMP + Diphosphate (R00434, EC 4.6.1.1). Catalysed by adenylate cyclase: CCZ27_15255.
* GTP => dGTP. GTP + Formate <=> dGTP + CO2 + H2O (R11633, EC 1.1.98.6). Catalysed by ribonucleoside-triphosphate reductase (formate): CCZ27_07455.
* IDP <=> ITP. ATP + IDP <=> ADP + ITP (R00722, EC 2.7.4.6). Catalysed by nucleoside-diphosphate kinase: CCZ27_02205.
* ITP => IMP. ITP + H2O <=> IMP + Diphosphate (R00720, EC 3.6.1.66). Catalysed by XTP/dITP diphosphohydrolase: rdgB.
* ADP-ribose => D-Ribose 5-phosphate. ADP-ribose + H2O <=> AMP + D-Ribose 5-phosphate (R01054, EC 3.6.1.13, 3.6.1.-). Catalysed by ADP-ribose diphosphatase: CCZ27_10230.
* alpha-D-Ribose 1-phosphate <=> D-Ribose 5-phosphate (R01057, EC 5.4.2.2). Catalysed by phosphoglucomutase: CCZ27_07365; phosphomannomutase / phosphoglucomutase: CCZ27_13585.
* XTP => Xanthosine 5'-phosphate. XTP + H2O <=> Xanthosine 5'-phosphate + Diphosphate (R02720, EC 3.6.1.66). Catalysed by XTP/dITP diphosphohydrolase: rdgB.
* dIDP <=> dITP. ATP + dIDP <=> ADP + dITP (R03530, EC 2.7.4.6). Catalysed by nucleoside-diphosphate kinase: CCZ27_02205.
* dITP => 2'-Deoxyinosine 5'-phosphate. dITP + H2O <=> 2'-Deoxyinosine 5'-phosphate + Diphosphate (R03531, EC 3.6.1.66). Catalysed by XTP/dITP diphosphohydrolase: rdgB.
* 3'-AMP => Adenosine. 3'-AMP + H2O <=> Adenosine + Orthophosphate (R01562, EC 3.1.3.6). Catalysed by 5'/3'-nucleotidase: CCZ27_04895.
* Guanosine 3'-phosphate => Guanosine. Guanosine 3'-phosphate + H2O <=> Guanosine + Orthophosphate (R02148, EC 3.1.3.6). Catalysed by 5'/3'-nucleotidase: CCZ27_04895.
* Sulfate => Adenylyl sulfate. ATP + Sulfate <=> Diphosphate + Adenylyl sulfate (R00529, EC 2.7.7.4). Catalysed by bifunctional enzyme CysN/CysC: CCZ27_13990; sulfate adenylyltransferase subunit 1: CCZ27_16360; sulfate adenylyltransferase subunit 2: CCZ27_13995, CCZ27_16355.
* Adenylyl sulfate => 3'-Phosphoadenylyl sulfate. ATP + Adenylyl sulfate <=> ADP + 3'-Phosphoadenylyl sulfate (R00509, EC 2.7.1.25). Catalysed by bifunctional enzyme CysN/CysC: CCZ27_13990.
* Adenylyl sulfate => P1,P4-Bis(5'-adenosyl)tetraphosphate. Adenylyl sulfate + ATP <=> Sulfate + P1,P4-Bis(5'-adenosyl)tetraphosphate (R01618, EC 2.7.7.53). Catalysed by sulfate adenylyltransferase (ADP) / ATP adenylyltransferase: CCZ27_00250, CCZ27_06320.

## Compounds on the reference map, across all species
ATP; ADP; CO2; Ammonia; AMP; GDP; Glycine; DNA; GTP; RNA; Glyoxylate; 3'-Phosphoadenylyl sulfate; Adenosine 3',5'-bisphosphate; Sulfate; L-Glutamine; ITP; Urea; IDP; D-Ribose 5-phosphate; 5-Phospho-alpha-D-ribose 1-diphosphate; IMP; dATP; GMP; Adenine; Carbamoyl phosphate; dADP; Oxalate; Adenosine; Adenylyl sulfate; Guanine; Hypoxanthine; dGTP; HCO3-; Inosine; ADP-ribose; Deoxyguanosine; dAMP; dGDP; dGMP; Urate; Xanthine; Guanosine; Allantoate; Deoxyadenosine; 3',5'-Cyclic AMP; (S)-Ureidoglycolate; alpha-D-Ribose 1-phosphate; Xanthosine 5'-phosphate; XTP; Oxalureate; 3',5'-Cyclic GMP; Guanosine 3',5'-bis(diphosphate); P1,P4-Bis(5'-adenosyl)tetraphosphate; P1,P4-Bis(5'-guanosyl) tetraphosphate; dIDP; dITP; 3'-AMP; Oxamate; Xanthosine; (S)-Ureidoglycine; (R)(-)-Allantoin; (S)-Allantoin; 2',3'-Cyclic AMP; N-Formiminoglycine; 5-Phosphoribosylamine; Aminoimidazole ribotide; Adenosine tetraphosphate; Inosine 5'-tetraphosphate; N6-(1,2-Dicarboxyethyl)-AMP; 5'-Phosphoribosylglycinamide; 5-Amino-4-imidazolecarboxyamide; 5'-Phosphoribosyl-N-formylglycinamide; P1,P4-Bis(5'-xanthosyl) tetraphosphate; Guanosine 3'-diphosphate 5'-triphosphate; 2-(Formamido)-N1-(5'-phosphoribosyl)acetamidine; 1-(5'-Phosphoribosyl)-5-amino-4-imidazolecarboxamide; 1-(5'-Phosphoribosyl)-5-formamido-4-imidazolecarboxamide; 1-(5-Phospho-D-ribosyl)-5-amino-4-imidazolecarboxylate; 1-(5'-Phosphoribosyl)-5-amino-4-(N-succinocarboxamide)-imidazole; 5-Aminoimidazole; Deoxyinosine; Urate-3-ribonucleoside; 5-Ureido-4-imidazole carboxylate; 5-Amino-4-imidazole carboxylate; Acetyl adenylate; Guanosine 3'-phosphate; 2',3'-Cyclic GMP; Imidazolone; 2'-Deoxyinosine 5'-phosphate; P1,P3-Bis(5'-adenosyl) triphosphate; 5'-Benzoylphosphoadenosine; 5'-Butyrylphosphoinosine; 5-Hydroxyisourate; 5-Hydroxy-2-oxo-4-ureido-2,5-dihydro-1H-imidazole-5-carboxylate; 5-Carboxyamino-1-(5-phospho-D-ribosyl)imidazole; N6-Succino-2-amino-2'-deoxyadenylate; dZMP; dZDP; dZTP; 8-Hydroxyadenine; 2,8-Dihydroxyadenine

The pathway described above: Purine metabolism - Thauera sinica
KEGG pathway thk00230
Class: Metabolism > Nucleotide metabolism

## Modules complete in this genome
* De novo purine biosynthesis, PRPP + glutamine => IMP (M00048)
* Adenine ribonucleotide biosynthesis, IMP => ADP,ATP (M00049)
* Guanine ribonucleotide biosynthesis, IMP => GDP,GTP (M00050)
* Deoxyribonucleotide biosynthesis, ADP/GDP/CDP/UDP => dATP/dGTP/dCTP/dUTP (M00053)
* PRPP biosynthesis, ribose-5P => PRPP (M00005)

## Related pathways
* Pentose phosphate pathway; Arginine biosynthesis; Alanine, aspartate and glutamate metabolism; Glycine, serine and threonine metabolism; Histidine metabolism; Glyoxylate and dicarboxylate metabolism; Thiamine metabolism; Riboflavin metabolism; Folate biosynthesis
